glycerol-3-phosphate shuttle

Organism: Amborella trichopoda
Source: AmborellaCyc enzyme list, placed on PMN pathways by enzyme name (computationally predicted pathway/genome database)

Reactions in order:
1. glycerone phosphate + NADH + H+ => sn-glycerol 3-phosphate + NAD+ (EC 1.1.1.8; 1.1.1.8-RXN)
   enzyme: glycerol 3-phosphate dehydrogenase, encoded by V1.0_SCAFFOLD00077.82, V1.0_SCAFFOLD00053.136, V1.0_SCAFFOLD00049.111
   enzyme: Glycerol-3-phosphate dehydrogenase, encoded by V1.0_SCAFFOLD00009.398, V1.0_SCAFFOLD00161.5
   follows step 2
2. an electron-transfer quinone + sn-glycerol 3-phosphate [in] => an electron-transfer quinol + glycerone phosphate [in] (EC 1.1.5.3; RXN-15745; location: inner membrane (sensu Gram-negative Bacteria))
   no enzyme is linked to this step in the database

Genes (5): V1.0_SCAFFOLD00077.82, V1.0_SCAFFOLD00009.398, V1.0_SCAFFOLD00053.136, V1.0_SCAFFOLD00049.111, V1.0_SCAFFOLD00161.5

Identifier: PWY-6118
Synonyms: G3P shuttle; glycerol-3-P shuttle
Pathway class: Other
Linked pathways: glycerone phosphate -> glycolysis I (from glucose 6-phosphate)
Evidence in the reference record: computational, experimental
References: PMID 2719977

Summary (from the reference record of this pathway):
The rates of oxidation and reduction of NAD and NADH must be balanced for the continuation of both catabolism and anabolism. NADH, produced in the cytosol during glycolysis, need to be oxidized to NAD+. The net NADH oxidation process in the cell occurs primarily via mitochondrial respiration. However, NADH cannot traverse the inner mitochondrial membrane [PMID 16661409]. Therefore, cytosolic reducing equivalents must be transferred to the mitochondria through metabolite shuttles that operate between the two compartments. One such shuttle is the glycerol-3-phosphate shuttle (G3P shuttle). This shuttle involves the combined actions of a cytoplasmic glycerol-3-phosphate dehydrogenase (NAD+) (EC 1.1.1.8) and a FAD-dependent mitochondrial glycerol-3-phosphate dehydrogenase (EC 1.1.5.3). The cytosolic enzyme consumes NADH during the conversion of dihydroxyacetone phosphate to sn-glycerol-3-phosphate, which can pass through the permeable mitochondrial outer membrane. sn-glycerol-3-phosphate is then reoxidized to dihydroxyacetone phosphate at the outer surface of the inner mitochondrial membrane by the mitochondrial FAD-dependent enzyme, which donates the electrons to the mitochondrial quinone pool. The dihydroxyacetone phosphate is subsequently channeled back to the cytosol. The shuttle operates in yeast, animals and plants [PMID 16415206].
